Organism: Spirosoma aureum. Proteins placed by automatic annotation (unreviewed entries).

Member: glycine hydroxymethyltransferase (EC 2.1.2.1). Genes: glyA (G8759_04775, A0A6G9AII6)
  (6R)-5,10-methylene-5,6,7,8-tetrahydrofolate + glycine + H2O = (6S)-5,6,7,8-tetrahydrofolate + L-serine [RHEA:15481]
Member: methylenetetrahydrofolate reductase (NADH) (EC 1.5.1.54); methylenetetrahydrofolate reductase [NAD(P)H] (EC 1.5.1.20). Genes: metF (G8759_13455, A0A6G9AMJ1)
  (6S)-5-methyl-5,6,7,8-tetrahydrofolate + NAD(+) = (6R)-5,10-methylene-5,6,7,8-tetrahydrofolate + NADH + H(+) [RHEA:19821]
Member: methylenetetrahydrofolate dehydrogenase (NADP(+)) (EC 1.5.1.5); methenyltetrahydrofolate cyclohydrolase (EC 3.5.4.9). Genes: folD (G8759_15770, A0A6G9AP25)
  (6R)-5,10-methylene-5,6,7,8-tetrahydrofolate + NADP(+) = (6R)-5,10-methenyltetrahydrofolate + NADPH [RHEA:22812]
  (6R)-5,10-methenyltetrahydrofolate + H2O = (6R)-10-formyltetrahydrofolate + H(+) [RHEA:23700]
Other members. Genes: G8759_00515 (A0A6G9AFL5)

Pathway: tetrahydrofolate interconversion (one-carbon metabolism) in Spirosoma aureum.
